Type VIII secretion system in Cedecea neteri SSMD04

Genome GCF_000757825.1 (Gammaproteobacteria); 4 of 4 orthologous groups present.

- CsgA, Curli fimbriae curlin subunit, CsgA/CsgB family (COG6058): JT31_RS04435 (WP_038473775.1, 150 aa)
- CsgC, Type VIII secretion (curli biogenesis) periplasmic factor CsgC (COG6059): JT31_RS04425 (WP_038473769.1, 109 aa)
- CsgE, Type VIII secretion (curli biogenesis) periplasmic component CsgE (COG6060): JT31_RS04445 (WP_038473780.1, 128 aa)
- CsgF, Type VIII secretion (curli biogenesis) assembly factor CsgF (COG6061): JT31_RS04450 (WP_038473783.1, 138 aa)
